Halomonas sp. DN3
=================

Carbohydrate-active enzymes of this genome, by CAZy family (locus or protein name [GenBank protein]).
Taxonomy ID: 2953657
Lineage: cellular organisms; Bacteria; Pseudomonadati; Pseudomonadota; Gammaproteobacteria; Oceanospirillales; Halomonadaceae; Halomonas; unclassified Halomonas
Glycoside Hydrolases (GH) in 17 proteins; GlycosylTransferases (GT) in 44 proteins; Polysaccharide Lyases (PL) in 5 proteins; Carbohydrate Esterases (CE) in 5 proteins; Carbohydrate-Binding Modules (CBM) in 7 proteins

GH3
  NKF27_09075 (NagZ) [USZ51625.1]
GH8
  NKF27_19770 [USZ49691.1]
GH13
  NKF27_04430 [USZ50755.1]
GH23
  NKF27_14625 [USZ48729.1]
  NKF27_16430 (MltF) [USZ49069.1]
GH23+CBM50
  NKF27_10485 [USZ51884.1]
GH24
  NKF27_08900 [USZ51593.1]
  NKF27_11315 [USZ48118.1]
GH73
  NKF27_20030 (FlgJ) [USZ52063.1]
GH103
  NKF27_03655 [USZ50610.1]
  NKF27_12330 (MltB) [USZ48304.1]
GH166+CE21
  NKF27_00130 [USZ49967.1]
GH186
  NKF27_09455 [USZ51692.1]
  NKF27_05915 [USZ51041.1]
GHnc
  NKF27_17070 [USZ49187.1]
  NKF27_08020 (MltG) [USZ51424.1]
  NKF27_12325 [USZ48303.1]
GT2
  NKF27_19885 [USZ49713.1]
  NKF27_04120 [USZ50699.1]
  NKF27_00065 [USZ49954.1]
  NKF27_19785 (BcsA) [USZ49694.1]
  NKF27_05910 (MdoH) [USZ51040.1]
  NKF27_08830 (fragment) [USZ51970.1]
  NKF27_14710 [USZ48746.1]
  NKF27_12445 [USZ48325.1]
  NKF27_14735 [USZ48751.1]
GT2+GT2
  NKF27_19610 [USZ49660.1]
  NKF27_19630 [USZ49664.1]
GT4
  NKF27_00105 (PelF) [USZ49962.1]
  NKF27_08840 [USZ51582.1]
  NKF27_08825 [USZ51580.1]
  NKF27_09715 [USZ51741.1]
  NKF27_19930 [USZ49721.1]
  NKF27_00075 [USZ49956.1]
  NKF27_08820 [USZ51579.1]
  NKF27_08815 [USZ51578.1]
  NKF27_12435 [USZ48323.1]
  NKF27_16020 [USZ48994.1]
  NKF27_14240 [USZ48659.1]
GT9
  NKF27_00070 [USZ49955.1]
  NKF27_00085 [USZ49958.1]
  NKF27_00055 (WaaF) [USZ52074.1]
GT19
  NKF27_17155 (LpxB) [USZ49200.1]
GT28
  NKF27_07830 (MurG) [USZ51960.1]
GT30
  NKF27_00095 (WaaA) [USZ49960.1]
GT51
  NKF27_03990 (MtgA) [USZ50673.1]
  NKF27_16945 [USZ49163.1]
GT81
  NKF27_04420 [USZ50753.1]
GT107
  NKF27_08755 [USZ51566.1]
  NKF27_08770 [USZ51569.1]
GT107+GT107
  NKF27_19810 (fragment) [USZ52060.1]
GT119
  NKF27_12335 (RodA) [USZ48305.1]
  NKF27_07825 (FtsW) [USZ51391.1]
GT121
  NKF27_08795 [USZ51574.1]
  NKF27_12410 [USZ48318.1]
  NKF27_08805 [USZ51576.1]
GTnc
  NKF27_19890 [USZ49714.1]
  NKF27_19620 [USZ49662.1]
  NKF27_03120 [USZ50518.1]
  NKF27_19875 [USZ49711.1]
  NKF27_19605 [USZ49659.1]
PL5
  NKF27_14725 [USZ48749.1]
  NKF27_14750 [USZ48754.1]
PL7
  NKF27_20360 [USZ49798.1]
PL14
  NKF27_14720 [USZ48748.1]
  NKF27_14745 [USZ48753.1]
CE4
  NKF27_20720 [USZ49864.1]
  NKF27_15830 (PuuE) [USZ48956.1]
CE9
  NKF27_14220 (NagA) [USZ48657.1]
CE11
  NKF27_07860 (LpxC) [USZ51396.1]
CBM35+CBM35+CBM35+CBM35
  NKF27_08575 [USZ51532.1]
CBM35+CBM35+CBM35+CBM35+CBM35+CBM35+CBM35+CBM35+CBM6+CBM6+CBM6+CBM6
  NKF27_08560 [USZ51529.1]
CBM50
  NKF27_04325 [USZ50736.1]
  NKF27_04945 [USZ50854.1]
CBM50+CBM50
  NKF27_09720 [USZ51742.1]